Organism: Yoonia vestfoldensis SMR4r, genome GCF_002158905.1 (Alphaproteobacteria); 9 of 9 orthologous groups of one pathway present.

- LpxA, Acyl-[acyl carrier protein]--UDP-N-acetylglucosamine O-acyltransferase (COG1043; EC 2.3.1.129): LOKVESSMR4R_RS06980 (WP_087206976.1, 260 aa)
  a (3R)-hydroxyacyl-[ACP] + UDP-N-acetyl-alpha-D-glucosamine = a UDP-3-O-[(3R)-3-hydroxyacyl]-N-acetyl-alpha-D-glucosamine + holo-[ACP]
- LpxC, UDP-3-O-acyl-N-acetylglucosamine deacetylase (COG0774; EC 3.5.1.108): LOKVESSMR4R_RS04970 (WP_087206570.1, 305 aa)
  a UDP-3-O-[(3R)-3-hydroxyacyl]-N-acetyl-alpha-D-glucosamine + H2O = a UDP-3-O-[(3R)-3-hydroxyacyl]-alpha-D-glucosamine + acetate
- LpxD, UDP-3-O-[3-hydroxymyristoyl] glucosamine N-acyltransferase (COG1044; EC 2.3.1.191): LOKVESSMR4R_RS06860 (WP_087212758.1, 354 aa)
  a UDP-3-O-[(3R)-3-hydroxyacyl]-alpha-D-glucosamine + a (3R)-hydroxyacyl-[ACP] = a UDP-2-N,3-O-bis[(3R)-3-hydroxyacyl]-alpha-D-glucosamine + holo-[ACP] + H(+)
- LpxB, Lipid A disaccharide synthetase (COG0763; EC 2.4.1.182): LOKVESSMR4R_RS06990 (WP_087206981.1, 383 aa)
  a lipid X + a UDP-2-N,3-O-bis[(3R)-3-hydroxyacyl]-alpha-D-glucosamine = a lipid A disaccharide + UDP + H(+)
- LpxK, Tetraacyldisaccharide-1-P 4'-kinase (Lipid A 4'-kinase) (COG1663; EC 2.7.1.130): LOKVESSMR4R_RS18640 (WP_087211950.1, 328 aa)
  a lipid A disaccharide + ATP = a lipid IVA + ADP + H(+)
- KdsA, 3-deoxy-D-manno-octulosonic acid (KDO) 8-phosphate synthase (COG2877; EC 2.5.1.55): LOKVESSMR4R_RS02780 (WP_087206203.1, 277 aa)
  D-arabinose 5-phosphate + phosphoenolpyruvate + H2O = 3-deoxy-alpha-D-manno-2-octulosonate-8-phosphate + phosphate
- KdsB, CMP-2-keto-3-deoxyoctulosonic acid synthetase (COG1212; EC 2.7.7.38): LOKVESSMR4R_RS17430 (WP_087211341.1, 266 aa)
  3-deoxy-alpha-D-manno-oct-2-ulosonate + CTP = CMP-3-deoxy-beta-D-manno-octulosonate + diphosphate
- KdtA, 3-deoxy-D-manno-octulosonic-acid transferase (COG1519; EC 2.4.99.12;EC 2.4.99.13): LOKVESSMR4R_RS03510 (WP_087206331.1, 444 aa), LOKVESSMR4R_RS03515 (WP_087206332.1, 419 aa), LOKVESSMR4R_RS18645 (WP_087211953.1, 398 aa)
  a lipid IVA + CMP-3-deoxy-beta-D-manno-octulosonate = an alpha-Kdo-(2->6)-lipid IVA + CMP + H(+); an alpha-Kdo-(2->6)-lipid IVA + CMP-3-deoxy-beta-D-manno-octulosonate = an alpha-Kdo-(2->4)-alpha-Kdo-(2->6)-lipid IVA + CMP + H(+)
- LpxP, Palmitoleoyl-ACP: Kdo2-lipid-IV acyltransferase (COG1560; EC 2.3.1.242): LOKVESSMR4R_RS03075 (WP_087206256.1, 293 aa), LOKVESSMR4R_RS08650 (WP_087212897.1, 293 aa)
  (9Z)-hexadecenoyl-[ACP] + alpha-Kdo-(2->4)-alpha-Kdo-(2->6)-lipid IVA (E. coli) = (9Z)-hexadecenoyl-(Kdo)2-lipid IVA (E. coli) + holo-[ACP]

Pathway or system: Lipid A biosynthesis.
